# Chlorocyclohexane and chlorobenzene degradation - Geitlerinema sp. PCC 7407
KEGG pathway gei00361
Organism: Geitlerinema sp. PCC 7407 (Prokaryotes > Bacteria > Cyanobacteriota > Geitlerinema)
Genes are placed on KEGG's reference pathway by orthology. The organism may not use every step.
Only part of this genome's gene assignments is listed here.
Class: Metabolism > Xenobiotics biodegradation and metabolism

[Reactions]
* 2,5-Dichloro-carboxymethylenebut-2-en-4-olide => 2,5-Dichloro-4-oxohex-2-enedioate. 2,5-Dichloro-carboxymethylenebut-2-en-4-olide + H2O <=> 2,5-Dichloro-4-oxohex-2-enedioate (R06835, EC 3.1.1.45). Catalysed by carboxymethylenebutenolidase: GEI7407_0035.
* cis-2-Chloro-4-carboxymethylenebut-2-en-1,4-olide => 2-Chloromaleylacetate. cis-2-Chloro-4-carboxymethylenebut-2-en-1,4-olide + H2O <=> 2-Chloromaleylacetate (R05511, EC 3.1.1.45). Catalysed by carboxymethylenebutenolidase: GEI7407_0035.
* trans-4-Carboxymethylenebut-2-en-4-olide => 2-Maleylacetate. trans-4-Carboxymethylenebut-2-en-4-olide + H2O <=> 2-Maleylacetate (R06838, EC 3.1.1.45). Catalysed by carboxymethylenebutenolidase: GEI7407_0035.
* cis-4-Carboxymethylenebut-2-en-4-olide => 2-Maleylacetate. cis-4-Carboxymethylenebut-2-en-4-olide + H2O <=> 2-Maleylacetate (R03893, EC 3.1.1.45). Catalysed by carboxymethylenebutenolidase: GEI7407_0035.
* Protoanemonin => cis-Acetylacrylate. Protoanemonin + H2O <=> cis-Acetylacrylate (R05510, EC 3.1.1.45). Catalysed by carboxymethylenebutenolidase: GEI7407_0035.
* 2,3,5-Trichlorodienelactone => 2,3,5-Trichloromaleylacetate. 2,3,5-Trichlorodienelactone + H2O <=> 2,3,5-Trichloromaleylacetate (R09136, EC 3.1.1.45). Catalysed by carboxymethylenebutenolidase: GEI7407_0035.
